# NMNAT2
Organism: Homo sapiens
Evidence: text mining, prediction, high-throughput screens or automatic expansion of pathway diagrams; not curated as such by hand
Identifier: Q9BZQ4
Protein name: Nicotinamide/nicotinic acid mononucleotide adenylyltransferase 2

Text-mined or predicted regulation:
Transcription factors without a cited paper, each regulates transcription of NMNAT2: CEBPA, CTCF, E2F1, EGR1, ESR1, FOXA1, GATA2, GATA3, MITF, STAT1, VDR [PAZAR, DoRothEA confidence D]; EBF1, PAX8, POU5F1, SATB1, SOX10, TEAD1 [ReMap, DoRothEA confidence D]; REST [ENCODE-proximal]; SOX2 [HOCOMOCO, ReMap, DoRothEA confidence C]; TFAP2C [PAZAR, ReMap, DoRothEA confidence B]